Organism: Paramagnetospirillum caucaseum. Proteins placed by automatic annotation (unreviewed entries).

Other members. Genes: H261_07478 (M3ADN9)

Pathway: nitrate reduction (assimilation) (nitrogen metabolism) in Paramagnetospirillum caucaseum.
